Paraburkholderia_fungorum_MAG_02_testmultiplegenomes (TheMEMOLab/SalmonMicrobialGenomeAtlas_SMGA): Tyrosine metabolism
Organism: Paraburkholderia fungorum
14 reactions and 39 genes.

reaction | equation | compartment | EC | gene rule | PMID
DHPDO: 3,4-dihydroxyphenylacetate 2,3-dioxygenase | (3,4-dihydroxyphenyl)acetate + O2 -> 5-Carboxymethyl-2-hydroxymuconate semialdehyde + H+ | cytosol | 1.13.11.15 | Paraburkholderia_fungorum_MAG_02__testmultiplegenomes.RAST.CDS.4717 | -
4C2HM6SADH: 4 carboxy 2 hydroxymuconate 6 semialdehyde dehydrogenase | 5-Carboxymethyl-2-hydroxymuconate semialdehyde + H2O + NAD+ -> 5-Carboxymethyl-2-hydroxymuconate + 2 H+ + NADH | cytosol | - | Paraburkholderia_fungorum_MAG_02__testmultiplegenomes.RAST.CDS.4718 | -
5CM2HMUDI: 5 carboxymethyl 2 hydroxymuconate delta isomerase | 5-Carboxymethyl-2-hydroxymuconate <-> 5-Carboxy-2-oxohept-3-enedioate | cytosol | - | Paraburkholderia_fungorum_MAG_02__testmultiplegenomes.RAST.CDS.4716 | -
5C2O3EDDC: 5 carboxy 2 oxohept 3 enedioate decarboxylation | 5-Carboxy-2-oxohept-3-enedioate + H+ -> 2-Hydroxyhepta-2-4-dienedioate + CO2 | cytosol | - | (Paraburkholderia_fungorum_MAG_02__testmultiplegenomes.RAST.CDS.4719 or Paraburkholderia_fungorum_MAG_02__testmultiplegenomes.RAST.CDS.4720) or (Paraburkholderia_fungorum_MAG_02__testmultiplegenomes.RAST.CDS.4720 or Paraburkholderia_fungorum_MAG_02__testmultiplegenomes.RAST.CDS.4719) | -
HHDDI: 2-hydroxyhepta-2,4-diene-1,7-dioate isomerase | 2-Hydroxyhepta-2-4-dienedioate <-> 2-Oxohept-3-ene-1,7-dioate | cytosol | - | Paraburkholderia_fungorum_MAG_02__testmultiplegenomes.RAST.CDS.4720 or Paraburkholderia_fungorum_MAG_02__testmultiplegenomes.RAST.CDS.4719 | -
OHEDH: 2-oxo-hept-3-ene-1,7-dioate hydratase | 2-Oxohept-3-ene-1,7-dioate + H2O -> 2,4-Dihydroxyhept-2-enedioate | cytosol | 4.2.1.- | Paraburkholderia_fungorum_MAG_02__testmultiplegenomes.RAST.CDS.4715 | -
DHEDAA: 2,4-dihydroxyhept-2-ene-1,7-dioic acid aldolase | 2,4-Dihydroxyhept-2-enedioate -> Pyruvate + Succinic semialdehyde | cytosol | 4.1.2, 4.1.2.52 | Paraburkholderia_fungorum_MAG_02__testmultiplegenomes.RAST.CDS.4714 | -
FUMAC: Fumarylacetoacetase | 4-fumarylacetoacetate(2-) + H2O -> Acetoacetate + Fumarate + H+ | cytosol | 3.7.1.2 | Paraburkholderia_fungorum_MAG_02__testmultiplegenomes.RAST.CDS.2826 or Paraburkholderia_fungorum_MAG_02__testmultiplegenomes.RAST.CDS.5993 or Paraburkholderia_fungorum_MAG_02__testmultiplegenomes.RAST.CDS.5969 or Paraburkholderia_fungorum_MAG_02__testmultiplegenomes.RAST.CDS.5956 or Paraburkholderia_fungorum_MAG_02__testmultiplegenomes.RAST.CDS.8562 or Paraburkholderia_fungorum_MAG_02__testmultiplegenomes.RAST.CDS.7113 or Paraburkholderia_fungorum_MAG_02__testmultiplegenomes.RAST.CDS.2983 or Paraburkholderia_fungorum_MAG_02__testmultiplegenomes.RAST.CDS.8660 or Paraburkholderia_fungorum_MAG_02__testmultiplegenomes.RAST.CDS.8126 or Paraburkholderia_fungorum_MAG_02__testmultiplegenomes.RAST.CDS.3927 | -
L_AROND: Arogenate dehydrogenase (NAD+) | L-Arogenate + NAD+ <-> CO2 + NADH + L-tyrosine | cytosol | - | Paraburkholderia_fungorum_MAG_02__testmultiplegenomes.RAST.CDS.5185 | -
TYRTA: Tyrosine Transaminase | 2-Oxoglutarate + L-tyrosine <-> 3-(4-hydroxyphenyl)pyruvate + L-glutamate | cytosol | 2.6.1.1, 2.6.1.5, 2.6.1.57 | Paraburkholderia_fungorum_MAG_02__testmultiplegenomes.RAST.CDS.5718 or (Paraburkholderia_fungorum_MAG_02__testmultiplegenomes.RAST.CDS.4515 or Paraburkholderia_fungorum_MAG_02__testmultiplegenomes.RAST.CDS.4104 or Paraburkholderia_fungorum_MAG_02__testmultiplegenomes.RAST.CDS.1789 or Paraburkholderia_fungorum_MAG_02__testmultiplegenomes.RAST.CDS.7164 or Paraburkholderia_fungorum_MAG_02__testmultiplegenomes.RAST.CDS.1966 or Paraburkholderia_fungorum_MAG_02__testmultiplegenomes.RAST.CDS.4048 or Paraburkholderia_fungorum_MAG_02__testmultiplegenomes.RAST.CDS.6374 or Paraburkholderia_fungorum_MAG_02__testmultiplegenomes.RAST.CDS.4775 or Paraburkholderia_fungorum_MAG_02__testmultiplegenomes.RAST.CDS.5681 or Paraburkholderia_fungorum_MAG_02__testmultiplegenomes.RAST.CDS.2422 or Paraburkholderia_fungorum_MAG_02__testmultiplegenomes.RAST.CDS.2584) or ((Paraburkholderia_fungorum_MAG_02__testmultiplegenomes.RAST.CDS.6527 or Paraburkholderia_fungorum_MAG_02__testmultiplegenomes.RAST.CDS.8556) and Paraburkholderia_fungorum_MAG_02__testmultiplegenomes.RAST.CDS.5184) | -
34HPPOR: 4-Hydroxyphenylpyruvate:Oxygen Oxidoreductase | 3-(4-hydroxyphenyl)pyruvate + O2 -> CO2 + homogentisate | cytosol | 1.13.11.27 | Paraburkholderia_fungorum_MAG_02__testmultiplegenomes.RAST.CDS.3288 or Paraburkholderia_fungorum_MAG_02__testmultiplegenomes.RAST.CDS.6682 or Paraburkholderia_fungorum_MAG_02__testmultiplegenomes.RAST.CDS.3646 | -
PPND: prephenate dehydrogenase | NAD+ + Prephenate -> 3-(4-hydroxyphenyl)pyruvate + CO2 + NADH | cytosol | 1.3.1.12 | Paraburkholderia_fungorum_MAG_02__testmultiplegenomes.RAST.CDS.5185 or Paraburkholderia_fungorum_MAG_02__testmultiplegenomes.RAST.CDS.5186 | -
PPND2: PrephenateNADP+ oxidoreductase(decarboxylating) | NADP+ + Prephenate -> 3-(4-hydroxyphenyl)pyruvate + CO2 + NADPH | cytosol | 1.3.1.13 | Paraburkholderia_fungorum_MAG_02__testmultiplegenomes.RAST.CDS.5185 | -
SFGTH: S-Formylglutathione Hydralase | S-formylglutathionate(1-) + H2O -> Formate + Reduced glutathione + H+ | cytosol | - | Paraburkholderia_fungorum_MAG_02__testmultiplegenomes.RAST.CDS.2040 or Paraburkholderia_fungorum_MAG_02__testmultiplegenomes.RAST.CDS.1150 | -